Organism: Capsicum annuum

Inferred computationally, by protein orthology, from the curated rice pathway; names of forms and residue numbers follow that pathway's proteins.

Steps (the source gives no order; links and order are inferred where one step's product is used by another):

Step 1. Expression of CRL6
Outputs: T459_04951
Compartment: nucleoplasm
Next: step 2

Step 2. Expression of IAA6
Outputs: T459_11034
Compartment: nucleoplasm
Positive regulators: T459_04951

Step 3. Expression of FSM
Outputs: LOC107851090
Compartment: nucleoplasm

Participating genes (3): LOC107851090, T459_04951, T459_11034

Pathway: Crown root development
Plant Reactome R-CAN-9030680

Parent pathway: Root structure development